Organism: Utricularia gibba
Source: MapMan bin assignment (PLAZA 5.0)

Genes assigned to this bin (3):
- unitig_0.g2763
- unitig_749.g14318
- unitig_748.g7112

MapMan bin: Lipid metabolism > phytosterol biosynthesis > phytosterol C4-demethylation complex > methylsterol monooxygenase component SMO1
Identifier: 5.5.2.1
Parent bin: Lipid metabolism > phytosterol biosynthesis > phytosterol C4-demethylation complex
